MapMan bin: RNA processing > pre-mRNA splicing > U12-type-intron-specific minor spliceosome > U11 small nuclear ribonucleoprotein particle (snRNP) > protein factor (U11-59K)
Species: Spirodela polyrhiza
Database: MapMan bin assignment (PLAZA 5.0)
Identifier: 16.2.4.1.3
Parent bin: RNA processing > pre-mRNA splicing > U12-type-intron-specific minor spliceosome > U11 small nuclear ribonucleoprotein particle (snRNP)

Genes assigned to this bin (1):
- Spipo26G0009200
